AMP biosynthesis via de novo pathway in Trinickia violacea

Class: Purine metabolism. Proteins placed by automatic annotation (unreviewed entries).

Sub-pathway: AMP from IMP
Step 1 of 2: adenylosuccinate synthase (EC 6.3.4.4). Genes: purA (FAZ95_10020, A0A4P8IQS7)
  IMP + L-aspartate + GTP = N(6)-(1,2-dicarboxyethyl)-AMP + GDP + phosphate + 2 H(+) [RHEA:15753]
Step 2 of 2: adenylosuccinate lyase (EC 4.3.2.2). Genes: purB (FAZ95_18810, A0A4P8ISH5)
  (2S)-2-[5-amino-1-(5-phospho-beta-D-ribosyl)imidazole-4-carboxamido]succinate = 5-amino-1-(5-phospho-beta-D-ribosyl)imidazole-4-carboxamide + fumarate [RHEA:23920]
  N(6)-(1,2-dicarboxyethyl)-AMP = fumarate + AMP [RHEA:16853]
